A KEGG organism pathway
Organism: Rathayibacter sp. VKM Ac-2759 (Prokaryotes > Bacteria > Actinomycetota > Rathayibacter)
Genes are placed on KEGG's reference pathway by orthology. The organism may not use every step.
Only part of this genome's gene assignments is listed here.

Reaction sequence 1
1) 3-Phospho-D-glycerate => 3-Phosphonooxypyruvate. 3-Phospho-D-glycerate + NAD+ <=> 3-Phosphonooxypyruvate + NADH + H+ (R01513, EC 1.1.1.95). Catalysed by D-3-phosphoglycerate dehydrogenase / 2-oxoglutarate reductase: GSU68_06195.
2) 3-Phosphonooxypyruvate => O-Phospho-L-serine. O-Phospho-L-serine + 2-Oxoglutarate <=> 3-Phosphonooxypyruvate + L-Glutamate (R04173, EC 2.6.1.52). Catalysed by phosphoserine aminotransferase: GSU68_12890.
3) O-Phospho-L-serine => L-Serine. O-Phospho-L-serine + H2O <=> L-Serine + Orthophosphate (R00582, EC 3.1.3.3). Catalysed by phosphoserine phosphatase: serB (GSU68_08600).

Further reactions
* 5-Amino-6-(1-D-ribitylamino)uracil => 5-Amino-5-(4-hydroxybenzyl)-6-(D-ribitylimino)-5,6-dihydrouracil. 5-Amino-6-(1-D-ribitylamino)uracil + L-Tyrosine + S-Adenosyl-L-methionine <=> 5-Amino-5-(4-hydroxybenzyl)-6-(D-ribitylimino)-5,6-dihydrouracil + Iminoglycine + L-Methionine + 5'-Deoxyadenosine (R12161, EC 2.5.1.147). Catalysed by FO synthase: cofG (GSU68_12730).
* 5-Amino-5-(4-hydroxybenzyl)-6-(D-ribitylimino)-5,6-dihydrouracil => 7,8-Didemethyl-8-hydroxy-5-deazariboflavin. 5-Amino-5-(4-hydroxybenzyl)-6-(D-ribitylimino)-5,6-dihydrouracil + S-Adenosyl-L-methionine <=> 7,8-Didemethyl-8-hydroxy-5-deazariboflavin + Ammonia + L-Methionine + 5'-Deoxyadenosine (R12162, EC 4.3.1.32). Catalysed by FO synthase: cofG.
* (2S)-2-Phospholactate => (2S)-Lactyl-2-diphospho-5'-guanosine. (2S)-2-Phospholactate + GTP <=> (2S)-Lactyl-2-diphospho-5'-guanosine + Diphosphate (R09397, EC 2.7.7.68). Catalysed by 2-phospho-L-lactate/phosphoenolpyruvate guanylyltransferase: cofC (GSU68_10795).
* Coenzyme F420-0 => Coenzyme F420-1. Coenzyme F420-0 + GTP + L-Glutamate <=> Coenzyme F420-1 + GDP + Orthophosphate (R09399, EC 6.3.2.31). Catalysed by dehydro coenzyme F420 reductase / coenzyme F420-0:L-glutamate ligase / coenzyme F420-1:gamma-L-glutamate ligase: cofE (GSU68_10800).
* Coenzyme F420-1 => Coenzyme F420. Coenzyme F420-1 + GTP + L-Glutamate <=> Coenzyme F420 + GDP + Orthophosphate (R09400, EC 6.3.2.34). Catalysed by dehydro coenzyme F420 reductase / coenzyme F420-0:L-glutamate ligase / coenzyme F420-1:gamma-L-glutamate ligase: cofE.
* Glycerone phosphate <=> D-Fructose 1,6-bisphosphate. D-Fructose 1,6-bisphosphate <=> Glycerone phosphate + D-Glyceraldehyde 3-phosphate (R01068, EC 4.1.2.13). Catalysed by fructose-bisphosphate aldolase, class II: fbaA (GSU68_11695).
* Phosphoenolpyruvate => Enolpyruvoyl-2-diphospho-5'-guanosine. Phosphoenolpyruvate + GTP <=> Enolpyruvoyl-2-diphospho-5'-guanosine + Diphosphate (R12646, EC 2.7.7.105). Catalysed by 2-phospho-L-lactate/phosphoenolpyruvate guanylyltransferase: cofC.
* Dehydro coenzyme F420-0 => Coenzyme F420-0. Coenzyme F420-0 + FMN <=> Dehydro coenzyme F420-0 + Reduced FMN (R12720, EC 1.3.8.17). Catalysed by dehydro coenzyme F420 reductase / coenzyme F420-0:L-glutamate ligase / coenzyme F420-1:gamma-L-glutamate ligase: cofE.
* Formaldehyde => Formate. Formaldehyde + NAD+ + H2O <=> Formate + NADH + H+ (R00604, EC 1.2.1.46). Catalysed by glutathione-independent formaldehyde dehydrogenase: fdhA (GSU68_04970).

Name of this pathway: Methane metabolism - Rathayibacter sp. VKM Ac-2759
KEGG pathway rath00680
Class: Metabolism > Energy metabolism

Methane is metabolized principally by methanotrophs and methanogens in the global carbon cycle. Methanotrophs consume methane as the only source of carbon, while methanogens produce methane as a metabolic byproduct. Methylotrophs, which are microorganisms that can obtain energy for growth by oxidizing one-carbon compounds, such as methanol and methane, are situated between methanotrophs and methanogens. Methanogens can obtain energy for growth by converting a limited number of substrates to methane under anaerobic conditions. Three types of methanogenic pathways are known: CO2 to methane, methanol to methane, and acetate to methane. Methanogens use 2-mercaptoethanesulfonate (CoM; coenzyme M) as the terminal methyl carrier in methanogenesis and have four enzymes for CoM biosynthesis. Coenzyme B-Coenzyme M heterodisulfide reductase (Hdr), requiring for the final reaction steps of methanogenic pathway, is divided into two types: cytoplasmic HdrABC in most methanogens and membrane-bound HdrED in Methanosarcina species. In methanotrophs and methyltrophs methane is oxidized to form formaldehyde, which is at the diverging point for further oxidation to CO2 for energy source and assimilation for biosynthesis. There are three pathways that convert formaldehyde to C2 or C3 compounds: serine pathway, ribulose monophosphate pathway, and xylulose monophosphate pathway. The first two pathways are found in prokaryotes and the third is found in yeast. As a special case of methylotrophs, various amines can be used as carbon sources in trimethylamine metabolism.

Modules complete in this genome
* Serine biosynthesis, glycerate-3P => serine (M00020)
* Formaldehyde assimilation, ribulose monophosphate pathway (M00345)
